Lysine biosynthesis - Sphingomonas lindongxini LY29
KEGG pathway slid00300
Organism: Sphingomonas lindongxini LY29 (Prokaryotes > Bacteria > Alphaproteobacteria > Sphingomonadales)
Genes are placed on KEGG's reference pathway by orthology. The organism may not use every step.
Only part of this genome's gene assignments is listed here.
Class: Metabolism > Amino acid metabolism

Reactions
  (2S,4S)-4-Hydroxy-2,3,4,5-tetrahydrodipicolinate => 2,3,4,5-Tetrahydrodipicolinate. 2,3,4,5-Tetrahydrodipicolinate + NAD+ + H2O <=> (2S,4S)-4-Hydroxy-2,3,4,5-tetrahydrodipicolinate + NADH + H+ (R04198, EC 1.17.1.8). Catalysed by 4-hydroxy-tetrahydrodipicolinate reductase: dapB (SH584_12005).
  (2S,4S)-4-Hydroxy-2,3,4,5-tetrahydrodipicolinate => 2,3,4,5-Tetrahydrodipicolinate. 2,3,4,5-Tetrahydrodipicolinate + NADP+ + H2O <=> (2S,4S)-4-Hydroxy-2,3,4,5-tetrahydrodipicolinate + NADPH + H+ (R04199, EC 1.17.1.8). Catalysed by 4-hydroxy-tetrahydrodipicolinate reductase: dapB.
  2,3,4,5-Tetrahydrodipicolinate => N-Succinyl-2-L-amino-6-oxoheptanedioate. Succinyl-CoA + 2,3,4,5-Tetrahydrodipicolinate + H2O <=> CoA + N-Succinyl-2-L-amino-6-oxoheptanedioate (R04365, EC 2.3.1.117). Catalysed by 2,3,4,5-tetrahydropyridine-2,6-dicarboxylate N-succinyltransferase: dapD (SH584_06900).
